Organism: Natrinema pallidum. Proteins placed by automatic annotation (unreviewed entries).

Member: diphthine synthase (EC 2.1.1.98). Genes: dphB (FGF80_05800, A0A4P9TDT6)
  2-[(3S)-amino-3-carboxypropyl]-L-histidyl-[translation elongation factor 2] + 3 S-adenosyl-L-methionine = diphthine-[translation elongation factor 2] + 3 S-adenosyl-L-homocysteine + 3 H(+) [RHEA:36415]
Member: 2-(3-amino-3-carboxypropyl)histidine synthase (EC 2.5.1.108). Genes: dph2 (FGF80_10285, A0A4P9TFX9)
  L-histidyl-[translation elongation factor 2] + S-adenosyl-L-methionine = 2-[(3S)-amino-3-carboxypropyl]-L-histidyl-[translation elongation factor 2] + S-methyl-5'-thioadenosine + H(+) [RHEA:36783]

Pathway: peptidyl-diphthamide biosynthesis (protein modification) in Natrinema pallidum.
